MapMan bin: 25 > 4 > 3 > 2 > 2
Species: Solanum tuberosum
Database: MapMan bin assignment (Mercator4 v7, UniTato)
Identifier: 25.4.3.2.2
Parent bin: 25 > 4 > 3 > 2

Genes assigned to this bin (4):
Soltu.DM.01G004540, Soltu.DM.01G027480, Soltu.DM.01G027500, Soltu.DM.11G020040
